Pathway: Glycine, serine and threonine metabolism - Brevibacillus ruminantium
KEGG pathway brum00260
Organism: Brevibacillus ruminantium (Prokaryotes > Bacteria > Bacilli > Brevibacillus)
Genes are placed on KEGG's reference pathway by orthology. The organism may not use every step.
Class: Metabolism > Amino acid metabolism

[Threonine biosynthesis, aspartate => homoserine => threonine (module M00018, complete in this genome)]
(1) L-Aspartate => 4-Phospho-L-aspartate. ATP + L-Aspartate <=> ADP + 4-Phospho-L-aspartate (R00480, EC 2.7.2.4). Catalysed by aspartate kinase: NDK47_04160, NDK47_07495, dapG (NDK47_12180), NDK47_19060.
(2) 4-Phospho-L-aspartate => L-Aspartate 4-semialdehyde. L-Aspartate 4-semialdehyde + Orthophosphate + NADP+ <=> 4-Phospho-L-aspartate + NADPH + H+ (R02291, EC 1.2.1.11). Catalysed by aspartate-semialdehyde dehydrogenase: NDK47_12175.
(3) L-Aspartate 4-semialdehyde <=> L-Homoserine. L-Homoserine + NAD+ <=> L-Aspartate 4-semialdehyde + NADH + H+ (R01773, EC 1.1.1.3). Catalysed by homoserine dehydrogenase: NDK47_10275, NDK47_13455, NDK47_18400. Alternatively: L-Homoserine + NADP+ <=> L-Aspartate 4-semialdehyde + NADPH + H+ (R01775, EC 1.1.1.3). Catalysed by homoserine dehydrogenase: NDK47_10275, NDK47_13455, NDK47_18400.
(4) L-Homoserine => O-Phospho-L-homoserine. ATP + L-Homoserine <=> ADP + O-Phospho-L-homoserine (R01771, EC 2.7.1.39). Catalysed by homoserine kinase: thrB (NDK47_18390).
(5) O-Phospho-L-homoserine => L-Threonine. O-Phospho-L-homoserine + H2O <=> L-Threonine + Orthophosphate (R01466, EC 4.2.3.1). Catalysed by threonine synthase: thrC (NDK47_18395).

[Glycine cleavage system (module M00621, complete in this genome)]
(1) Glycine + Lipoylprotein <=> [Protein]-S8-aminomethyldihydrolipoyllysine + CO2 (R03425, EC 1.4.4.2). Catalysed by glycine cleavage system P protein (glycine dehydrogenase) subunit 1: gcvPA (NDK47_15985); glycine cleavage system P protein (glycine dehydrogenase) subunit 2: gcvPB (NDK47_15980).
(2) [Protein]-S8-aminomethyldihydrolipoyllysine + Tetrahydrofolate <=> Dihydrolipoylprotein + 5,10-Methylenetetrahydrofolate + Ammonia (R04125, EC 2.1.2.10). Catalysed by glycine cleavage system T protein (aminomethyltransferase): gcvT (NDK47_15990).
(3) Dihydrolipoylprotein => Lipoylprotein. Dihydrolipoylprotein + NAD+ <=> Lipoylprotein + NADH + H+ (R03815, EC 1.8.1.4). Catalysed by dihydrolipoyl dehydrogenase: lpdA (NDK47_12605), lpdA (NDK47_15680), lpdA (NDK47_26465).
(4) From the substrate of step 2: Glycine + Tetrahydrofolate => Ammonia + 5,10-Methylenetetrahydrofolate. Glycine + Tetrahydrofolate + NAD+ <=> 5,10-Methylenetetrahydrofolate + Ammonia + CO2 + NADH + H+ (R01221, EC 1.4.1.27). Catalysed by glycine cleavage system P protein (glycine dehydrogenase) subunit 1: gcvPA; glycine cleavage system P protein (glycine dehydrogenase) subunit 2: gcvPB; dihydrolipoyl dehydrogenase: lpdA; glycine cleavage system T protein (aminomethyltransferase): gcvT; glycine cleavage system H protein: gcvH (NDK47_05470), gcvH (NDK47_08010).

[Betaine degradation, bacteria, betaine => pyruvate (module M00975, partly present)]
(1) Betaine => N,N-Dimethylglycine. Reaction R13016. No gene is listed for this step.
(2) N,N-Dimethylglycine => Sarcosine. Reaction R01564 or R01565 or R13028. No gene is listed for this step.
(3) Sarcosine => Glycine. Sarcosine + H2O + Oxygen <=> Glycine + Formaldehyde + Hydrogen peroxide (R00610, EC 1.5.3.1). Catalysed by sarcosine oxidase: solA (NDK47_22645).
(4) Glycine <=> L-Serine. 5,10-Methylenetetrahydrofolate + Glycine + H2O <=> Tetrahydrofolate + L-Serine (R00945, EC 2.1.2.1). Catalysed by glycine hydroxymethyltransferase: NDK47_07995, NDK47_14140, NDK47_21010, NDK47_25515.
(5) L-Serine => Pyruvate. L-Serine <=> Pyruvate + Ammonia (R00220, EC 4.3.1.17, 4.3.1.19). Catalysed by L-serine dehydratase: NDK47_08000, sdaAA (NDK47_08005), sdaAB (NDK47_10550), sdaAA (NDK47_10555), NDK47_13285; threonine dehydratase: NDK47_06630, ilvA (NDK47_13485), NDK47_20805, ilvA (NDK47_22020).

[Further reactions]
* 3-Phospho-D-glycerate <=> 3-Phosphonooxypyruvate. 3-Phospho-D-glycerate + NAD+ <=> 3-Phosphonooxypyruvate + NADH + H+ (R01513, EC 1.1.1.95). Catalysed by D-3-phosphoglycerate dehydrogenase / 2-oxoglutarate reductase: NDK47_08875, serA (NDK47_15375).
* L-Cystathionine <=> L-Cysteine. L-Cystathionine + H2O <=> L-Cysteine + Ammonia + 2-Oxobutanoate (R01001, EC 4.4.1.1). Catalysed by cystathionine gamma-lyase / homocysteine desulfhydrase: NDK47_05855.
* Betaine aldehyde => Betaine. Betaine aldehyde + NAD+ + H2O <=> Betaine + NADH + 2 H+ (R02565, EC 1.2.1.8). Catalysed by betaine-aldehyde dehydrogenase: NDK47_06525.
* Betaine aldehyde => Betaine. Betaine aldehyde + NADP+ + H2O <=> Betaine + NADPH + 2 H+ (R02566, EC 1.2.1.8). Catalysed by betaine-aldehyde dehydrogenase: NDK47_06525.
* L-Threonine <=> Glycine. L-Threonine <=> Glycine + Acetaldehyde (R00751, EC 4.1.2.48). Catalysed by threonine aldolase: ltaE (NDK47_04610), ltaE (NDK47_12560).
* Glycine <=> L-2-Amino-3-oxobutanoic acid. Acetyl-CoA + Glycine <=> CoA + L-2-Amino-3-oxobutanoic acid (R00371, EC 2.3.1.29). Catalysed by glycine C-acetyltransferase: NDK47_14440.
* Glycine <=> L-Allothreonine. L-Allothreonine <=> Glycine + Acetaldehyde (R06171, EC 4.1.2.48). Catalysed by threonine aldolase: ltaE.
* L-Threonine => 2-Oxobutanoate. L-Threonine <=> 2-Oxobutanoate + Ammonia (R00996, EC 4.3.1.19). Catalysed by threonine dehydratase: NDK47_06630, ilvA, NDK47_20805.
* L-Serine <=> D-Serine (R00589, EC 5.1.1.10). Catalysed by amino-acid racemase: NDK47_06690.
* L-Serine => Phosphatidylserine. CDP-diacylglycerol + L-Serine <=> CMP + Phosphatidylserine (R01800, EC 2.7.8.8). Catalysed by CDP-diacylglycerol---serine O-phosphatidyltransferase: pssA (NDK47_01320).
* L-Serine => L-Tryptophan. L-Serine + Indoleglycerol phosphate <=> L-Tryptophan + D-Glyceraldehyde 3-phosphate + H2O (R02722, EC 4.2.1.20). Catalysed by tryptophan synthase alpha chain: trpA (NDK47_15075); tryptophan synthase beta chain: trpB (NDK47_15080).
* D-Glycerate <=> Hydroxypyruvate. D-Glycerate + NAD+ <=> Hydroxypyruvate + NADH + H+ (R01388, EC 1.1.1.81). Catalysed by glyoxylate/hydroxypyruvate/2-ketogluconate reductase: NDK47_08855.
* D-Glycerate <=> Hydroxypyruvate. D-Glycerate + NADP+ <=> Hydroxypyruvate + NADPH + H+ (R01392, EC 1.1.1.79, 1.1.1.81). Catalysed by glyoxylate/hydroxypyruvate/2-ketogluconate reductase: NDK47_08855.
* D-Glycerate => 2-Phospho-D-glycerate. D-Glycerate + ATP <=> 2-Phospho-D-glycerate + ADP (R08572, EC 2.7.1.165). Catalysed by glycerate 2-kinase: NDK47_22970.
* 2-Phospho-D-glycerate <=> 3-Phospho-D-glycerate (R01518, EC 5.4.2.12). Catalysed by 2,3-bisphosphoglycerate-independent phosphoglycerate mutase: gpmI (NDK47_24425).

[Modules complete in this genome]
* Threonine biosynthesis, aspartate => homoserine => threonine (M00018)
* Glycine cleavage system (M00621)
